A KEGG organism pathway
Organism: Sugiyamaella lignohabitans (Eukaryotes > Fungi > Ascomycetes > Dipodascomycetes)
Genes are placed on KEGG's reference pathway by orthology. The organism may not use every step.

Reactions
2-Oxo-3-hydroxy-4-phosphobutanoate <=> O-Phospho-4-hydroxy-L-threonine. O-Phospho-4-hydroxy-L-threonine + 2-Oxoglutarate <=> 2-Oxo-3-hydroxy-4-phosphobutanoate + L-Glutamate (R05085, EC 2.6.1.52). Catalysed by phosphoserine aminotransferase: SER1 (AWJ20_4903).
Pyridoxine phosphate => Pyridoxal phosphate. Pyridoxine phosphate + Oxygen <=> Hydrogen peroxide + Pyridoxal phosphate (R00278, EC 1.4.3.5). Catalysed by pyridoxamine 5'-phosphate oxidase: AWJ20_4804.
D-Ribose 5-phosphate + D-Glyceraldehyde 3-phosphate + L-Glutamine => Pyridoxal phosphate. D-Ribose 5-phosphate + D-Glyceraldehyde 3-phosphate + L-Glutamine <=> Pyridoxal phosphate + L-Glutamate + 3 H2O + Orthophosphate (R10089, EC 4.3.3.6). Catalysed by pyridoxal 5'-phosphate synthase pdxS subunit: SNZ1 (AWJ20_5148).
O-Phospho-4-hydroxy-L-threonine => 4-Hydroxy-L-threonine. O-Phospho-4-hydroxy-L-threonine + H2O <=> 4-Hydroxy-L-threonine + Orthophosphate (R05086, EC 4.2.3.1). Catalysed by threonine synthase: THR4 (AWJ20_2351).
Pyridoxine <=> Pyridoxal. Pyridoxine + NADP+ <=> Pyridoxal + NADPH + H+ (R01708, EC 1.1.1.65). Catalysed by pyridoxine 4-dehydrogenase: AWJ20_3346.
Pyridoxal => Pyridoxal phosphate. ATP + Pyridoxal <=> ADP + Pyridoxal phosphate (R00174, EC 2.7.1.35). Catalysed by pyridoxine kinase: BUD17 (AWJ20_2528).
Pyridoxine <=> Pyridoxal. Pyridoxine + Oxygen <=> Pyridoxal + Hydrogen peroxide (R01711, EC 1.4.3.5). Catalysed by pyridoxamine 5'-phosphate oxidase: AWJ20_4804.
Pyridoxine => Pyridoxine phosphate. ATP + Pyridoxine <=> ADP + Pyridoxine phosphate (R01909, EC 2.7.1.35). Catalysed by pyridoxine kinase: BUD17.
Pyridoxamine phosphate => Pyridoxal phosphate. Pyridoxamine phosphate + H2O + Oxygen <=> Pyridoxal phosphate + Ammonia + Hydrogen peroxide (R00277, EC 1.4.3.5). Catalysed by pyridoxamine 5'-phosphate oxidase: AWJ20_4804.
Pyridoxamine <=> Pyridoxal. Pyridoxamine + H2O + Oxygen <=> Pyridoxal + Ammonia + Hydrogen peroxide (R01710, EC 1.4.3.5). Catalysed by pyridoxamine 5'-phosphate oxidase: AWJ20_4804.
Pyridoxamine => Pyridoxamine phosphate. ATP + Pyridoxamine <=> ADP + Pyridoxamine phosphate (R02493, EC 2.7.1.35). Catalysed by pyridoxine kinase: BUD17.

Name of this pathway: Vitamin B6 metabolism - Sugiyamaella lignohabitans
KEGG pathway slb00750
Class: Metabolism > Metabolism of cofactors and vitamins
